Organism: Zea mays CML277
Source: MaizeGDB_E2P2_CML277 E2P2 pathway table (computationally predicted pathway/genome database)

Reaction steps:
1. S-adenosyl-L-methionine + H+ => S-adenosyl 3-(methylsulfanyl)propylamine + CO2 (EC 4.1.1.50)
   enzyme: adenosylmethionine decarboxylase, encoded by Zm00024ab079660, Zm00024ab103050, Zm00024ab187580, Zm00024ab320110, Zm00024ab320130, Zm00024ab320150, Zm00024ab435930
2. spermidine + S-adenosyl 3-(methylsulfanyl)propylamine => H+ + spermine + S-methyl-5'-thioadenosine (EC 2.5.1.22)
   enzyme: spermine synthase, encoded by Zm00024ab207580, Zm00024ab233720, Zm00024ab391460

Genes (10): Zm00024ab079660, Zm00024ab103050, Zm00024ab187580, Zm00024ab320110, Zm00024ab320130, Zm00024ab320150, Zm00024ab435930, Zm00024ab207580, Zm00024ab233720, Zm00024ab391460

This is the pathway spermine biosynthesis

Identifier: ARGSPECAT-PWY
Pathway class: Amide, Amidine, Amine, and Polyamine Biosynthesis
Linked pathways: spermine -> β-alanine biosynthesis; S-adenosyl-L-methionine -> S-adenosyl-L-methionine biosynthesis; spermidine -> spermidine biosynthesis I
Evidence in the reference record: experimental
References: PMID 3157043, 9573363

Summary (from the reference record of this pathway):
General Information: The polyamines (the most common of which are putrescine, spermidine and spermine) are a group of positively charged organic polycations that are involved in many biological processes, including binding to nucleic acids, stabilizing membranes, and stimulating several enzymes. In plants, polyamines have been involved in senescence and morphogenesis [PMID 11537482]. Their specific molecular functions in vivo are however not yet fully understood. putrescine and spermidine are found in all life forms, and spermine is found mostly in eukaryotes. spermine is formed by the addition of a propylamine moiety to spermidine, catalyzed by an aminopropyltransferase termed spermine synthase. The propylamine group is transferred from S-adenosyl 3-(methylthio)propylamine, which is produced by the action of the pyruvoyl-containing enzyme adenosylmethionine decarboxylase. The other product of the aminopropyltransferase reaction is S-methyl-5'-thioadenosine (MTA), which is recycled back to L-methionine.
